Organism: Chenopodium quinoa
Source: MapMan bin assignment (PLAZA 5.0)

Genes assigned to this bin (4):
AUR62035683, LOC110684045, LOC110688403, LOC110707027

MapMan bin: Lipid metabolism > lipid trafficking > endoplasmic reticulum-plasma membrane lipid transfer > lipid transfer protein (ORP3a)
Identifier: 5.8.1.1
Parent bin: Lipid metabolism > lipid trafficking > endoplasmic reticulum-plasma membrane lipid transfer
